Asparagine biosynthesis in Intestinibaculum porci SG0102

Genome GCF_003925875.1 (Erysipelotrichia); 2 of 2 orthologous groups present.

- AsnA, Asparagine synthetase A (COG2502; EC 6.3.1.1): SG0102_RS13440 (WP_125120411.1, 338 aa)
  L-aspartate + NH4(+) + ATP = L-asparagine + AMP + diphosphate + H(+)
- AsnB, Asparagine synthetase B (glutamine-hydrolyzing) (COG0367; EC 6.3.5.4): SG0102_RS00900 (WP_125118204.1, 527 aa)
  L-aspartate + L-glutamine + ATP + H2O = L-asparagine + L-glutamate + AMP + diphosphate + H(+)
